Glutamate metabolism in Lactobacillus kalixensis DSM 16043
Subsystem of AGORA2 Lactobacillus kalixensis DSM 16043, a genome-scale metabolic model of Lactobacillus kalixensis DSM 16043, version 2.01. It holds 3 reactions and 2 genes.
Reactions are grouped by the subsystem they have in other AGORA2 strains.

- D-Glutamate ⇌ L-glutamate in the cytoplasm. glutamate racemase (EC 5.1.1.3), encoded by FC46_RS01910.
- ATP + L-glutamate + Ammonium → ADP + L-glutamine + H+ + phosphate in the cytoplasm. Glutamine Synthetase (EC 6.3.1.2), encoded by FC46_RS07640.
- L-glutamate + H2O + NADP+ ⇌ 2-Oxoglutarate + H+ + NADPH + Ammonium in the cytoplasm. glutamate dehydrogenase (NADP) (EC 1.4.1.4), no gene assigned.

Genes: FC46_RS07640, FC46_RS01910